L-methionine biosynthesis via de novo pathway in Urocitellus parryii

Class: Amino-acid biosynthesis. Proteins placed by automatic annotation (unreviewed entries).

Sub-pathway: L-methionine from L-homocysteine (BhmT route)
Step 1 of 1: betaine--homocysteine S-methyltransferase (EC 2.1.1.5). Genes: BHMT (A0A8D2HVE8)
  L-homocysteine + glycine betaine = N,N-dimethylglycine + L-methionine [RHEA:22336]

Sub-pathway: L-methionine from L-homocysteine (MetH route)
Step 1 of 1: methionine synthase (EC 2.1.1.13). Genes: MTR (A0A8D2I9F2)
  (6S)-5-methyl-5,6,7,8-tetrahydrofolate + L-homocysteine = (6S)-5,6,7,8-tetrahydrofolate + L-methionine [RHEA:11172]

Not placed at a step:
Other members. Genes: BHMT2 (A0A8D2HVF6)
